# Pathogenic Escherichia coli infection - Cedecea davisae
KEGG pathway cdav05130
Organism: Cedecea davisae (Prokaryotes > Bacteria > Enterobacteria > Cedecea)
Genes are placed on KEGG's reference pathway by orthology. The organism may not use every step.
Only part of this genome's gene assignments is listed here.
Class: Human Diseases > Infectious disease: bacterial

Enteropathogenic E. coli (EPEC) and enterohemorrhagic E. coli (EHEC) are closely related pathogenic strains of Escherichia coli. The hallmark of EPEC/EHEC infections is induction of attaching and effacing (A/E) lesions that damage intestinal epithelial cells. The capacity to form A/E lesions is encoded mainly by the locus of enterocyte effacement (LEE) pathogenicity island. Tir, Map, EspF, EspG are known LEE-encoded effector proteins secreted via the type III secretion system, which is also LEE-encoded, into the host cell. EPEC and EHEC Tir's link the extracellular bacterium to the cell cytoskeleton. Map and EspF are involved in mitochondrion membrane permeabilization. EspG interacts with tubulins and stimulates microtubule destabilization. LEE-encoded adhesin or intimin (Eae) is exported via the general secretory pathway to the periplasm, where it is inserted into the outer membrane. In addition to Tir, two potential host cell-carried intimin receptors, beta1 integrin (ITGB1) and nucleolin (NCL), have so far been identified. The distinguishing feature of EHEC is the elaboration of Shiga-like toxin (Stx). Stx cleaves ribosomal RNA, thereby disrupting protein synthesis and killing the intoxicated epithelial or endothelial cells.

## Genes
- gap (ACG1VR_09770): glyceraldehyde 3-phosphate dehydrogenase (phosphorylating) [K00134; EC 1.2.1.12]
- gapA (ACG1VR_14080): glyceraldehyde 3-phosphate dehydrogenase (phosphorylating) [K00134; EC 1.2.1.12]
